# PCED1B
Organism: Homo sapiens
Evidence: text mining, prediction, high-throughput screens or automatic expansion of pathway diagrams; not curated as such by hand
Identifier: Q96HM7
Protein name: PC-esterase domain-containing protein 1B

Text-mined or predicted regulation:
1. Transcription factors without a cited paper, each regulates transcription of PCED1B: BACH2, CREB3, ELF3, HINFP, NR1H2, PPARG, SMAD3, SOX9, ZNF589, ZNF83 [ReMap, DoRothEA confidence D]; CEBPA, CTCF, E2F1, ETS1, FOS, FOXA1, FOXP1, GATA2, GATA3, HNF4A, RUNX1, STAT1, TAL1, TFAP2C, TP53 [PAZAR, DoRothEA confidence D]; ESR1 [ARACNe-GTEx, PAZAR, DoRothEA confidence D]; GATA1, NR3C1 [ENCODE-proximal]; LYL1 [ARACNe-GTEx, ReMap, DoRothEA confidence C]